Serotonin biosynthesis in Periophthalmus magnuspinnatus

Class: Aromatic compound metabolism. Proteins placed by automatic annotation (unreviewed entries).

Sub-pathway: serotonin from L-tryptophan
Step 1 of 2: tryptophan 5-monooxygenase (EC 1.14.16.4). Genes: ENSPMGG00000008937.1 (A0A3B4A197), ENSPMGG00000020699.1 (A0A3B4B7F9)
  (6R)-L-erythro-5,6,7,8-tetrahydrobiopterin + L-tryptophan + O2 = 5-hydroxy-L-tryptophan + (4aS,6R)-4a-hydroxy-L-erythro-5,6,7,8-tetrahydrobiopterin [RHEA:16709]
